L-isoleucine biosynthesis in Cohnella cholangitidis

Class: Amino-acid biosynthesis. Proteins placed by automatic annotation (unreviewed entries).

Sub-pathway: 2-oxobutanoate from L-threonine
Step 1 of 1: threonine ammonia-lyase (EC 4.3.1.19). Genes: ilvA (FPL14_18695, A0A7G5C1A3)
  L-threonine = 2-oxobutanoate + NH4(+) [RHEA:22108]

Sub-pathway: 2-oxobutanoate from pyruvate
Step 1 of 3: (R)-citramalate synthase (EC 2.3.3.21). Genes: FPL14_23945 (A0A7G5C3U8)
  pyruvate + acetyl-CoA + H2O = (3R)-citramalate + CoA + H(+) [RHEA:19045]

Sub-pathway: L-isoleucine from 2-oxobutanoate
Step 1 of 4: acetolactate synthase (EC 2.2.1.6). Genes: ilvB (FPL14_10845, A0A7G5BXE0), ilvN (FPL14_10850, A0A7G5BXE1), ilvB (FPL14_21280, A0A7G5C2J1)
  2 pyruvate + H(+) = (2S)-2-acetolactate + CO2 [RHEA:25249]
Step 3 of 4: dihydroxy-acid dehydratase (EC 4.2.1.9). Genes: ilvD (FPL14_04445, A0A7G5C6P4)
  (2R,3R)-2,3-dihydroxy-3-methylpentanoate = (S)-3-methyl-2-oxopentanoate + H2O [RHEA:27694]
  (2R)-2,3-dihydroxy-3-methylbutanoate = 3-methyl-2-oxobutanoate + H2O [RHEA:24809]
Step 4 of 4: branched-chain-amino-acid transaminase (EC 2.6.1.42). Genes: FPL14_12575 (A0A7G5BY96)
  L-isoleucine + 2-oxoglutarate = (S)-3-methyl-2-oxopentanoate + L-glutamate [RHEA:24801]
  L-leucine + 2-oxoglutarate = 4-methyl-2-oxopentanoate + L-glutamate [RHEA:18321]
  L-valine + 2-oxoglutarate = 3-methyl-2-oxobutanoate + L-glutamate [RHEA:24813]
